Organism: Piscinibacter aquaticus. Proteins placed by automatic annotation (unreviewed entries).

Sub-pathway: menaquinol from 1,4-dihydroxy-2-naphthoate
Step 1 of 2: 1,4-dihydroxy-2-naphthoate polyprenyltransferase (EC 2.5.1.74). Genes: menA (FSC37_01630, A0A5C6TYQ4)
  an all-trans-polyprenyl diphosphate + 1,4-dihydroxy-2-naphthoate + H(+) = a 2-demethylmenaquinol + CO2 + diphosphate [RHEA:26478]
Step 2 of 2: demethylmenaquinone methyltransferase (EC 2.1.1.163); 2-methoxy-6-polyprenyl-1,4-benzoquinol methylase (EC 2.1.1.201). Genes: ubiE (FSC37_01535, A0A5C6TYP6), ubiE (FSC37_01635, A0A5C6TZT5)
  a 2-demethylmenaquinol + S-adenosyl-L-methionine = a menaquinol + S-adenosyl-L-homocysteine + H(+) [RHEA:42640]
  a 2-methoxy-6-(all-trans-polyprenyl)benzene-1,4-diol + S-adenosyl-L-methionine = a 5-methoxy-2-methyl-3-(all-trans-polyprenyl)benzene-1,4-diol + S-adenosyl-L-homocysteine + H(+) [RHEA:28286]

Pathway: menaquinone biosynthesis (quinol/quinone metabolism) in Piscinibacter aquaticus.
